Organism: Carica papaya
Source: MapMan bin assignment (PLAZA 5.0)

Genes assigned to this bin (3):
- Cpa.g.sc8.165
- Cpa.g.c47449
- Cpa.g.sc59.125

MapMan bin: Phytohormone action > signalling peptides > NCRP (non-cysteine-rich-peptide) category > CLE-TDIF-peptide activity > TDIF-precursor polypeptide
Identifier: 11.10.1.9.1
Parent bin: Phytohormone action > signalling peptides > NCRP (non-cysteine-rich-peptide) category > CLE-TDIF-peptide activity
